Organism: Halomonas organivorans. Proteins placed by automatic annotation (unreviewed entries).

Sub-pathway: protoheme from protoporphyrin-IX
Step 1 of 1: protoporphyrin ferrochelatase (EC 4.98.1.1); coproporphyrin ferrochelatase (EC 4.99.1.9). Genes: hemH (FHR96_003906, A0A7W5C3A5)
  heme b + 2 H(+) = protoporphyrin IX + Fe(2+) [RHEA:22584]
  Fe-coproporphyrin III + 2 H(+) = coproporphyrin III + Fe(2+) [RHEA:49572]

Not placed at a step:
Other members. Genes: FHR96_002209 (A0A7W5BY98)

Pathway: protoheme biosynthesis (porphyrin-containing compound metabolism) in Halomonas organivorans.
